CTP biosynthesis via de novo pathway in Mucilaginibacter aquatilis

Class: Pyrimidine metabolism. Proteins placed by automatic annotation (unreviewed entries).

Sub-pathway: UDP from UMP (UMPK route)
Step 1 of 1: UMP kinase (EC 2.7.4.22). Genes: pyrH (GO816_13265, A0A6I4IFE3)
  UMP + ATP = UDP + ADP [RHEA:24400]

Sub-pathway: CTP from UDP
Step 2 of 2: CTP synthase (glutamine hydrolyzing) (EC 6.3.4.2). Genes: pyrG (GO816_12040, A0A6I4IDF2)
  UTP + L-glutamine + ATP + H2O = CTP + L-glutamate + ADP + phosphate + 2 H(+) [RHEA:26426]
  UTP + NH4(+) + ATP = CTP + ADP + phosphate + 2 H(+) [RHEA:16597]
  L-glutamine + H2O = L-glutamate + NH4(+) [RHEA:15889]
